Organism: Sphingomonas mucosissima. Proteins placed by automatic annotation (unreviewed entries).

Member: anhydro-N-acetylmuramic acid kinase (EC 2.7.1.170). Genes: anmK (SPMU_07550, A0A245ZRR1)
  1,6-anhydro-N-acetyl-beta-muramate + ATP + H2O = N-acetyl-D-muramate 6-phosphate + ADP + H(+) [RHEA:24952]

Pathway: 1,6-anhydro-N-acetylmuramate degradation (amino-sugar metabolism) in Sphingomonas mucosissima.
